Path2Models BMID000000141975: Phenylalanine, tyrosine and tryptophan biosynthesis
Organism: Pseudogulbenkiania sp. (strain NH8B)
32 reactions and 27 genes.
The model assigns no subsystems; reactions are grouped by the KEGG pathway of their KEGG reaction, so a group may be only a fragment of its pathway. Arrows are two-way because the pipeline did not curate directions.

1. L-serine hydro-lyase [adding 1-C-(indol-3-yl)glycerol 3-phosphate; L-tryptophan and glyceraldehyde-3-phosphate-forming], EC 4.2.1.20
   H2O + D-glyceraldehyde 3-phosphate + L-tryptophan zwitterion <-> L-serine + (1S,2R)-1-C-(indol-3-yl)glycerol 3-phosphate(2-)  (intracellular)
   Genes: NH8B_1501 or NH8B_1502

2. (1S,2R)-1-C-(indol-3-yl)glycerol 3-phosphate D-glyceraldehyde-3-phosphate-lyase, EC 4.1.2.8, 4.2.1.20
   indole + D-glyceraldehyde 3-phosphate <-> (1S,2R)-1-C-(indol-3-yl)glycerol 3-phosphate(2-)  (intracellular)
   Genes: NH8B_1502

3. 1-(2-Carboxyphenylamino)-1-deoxy-D-ribulose-5-phosphate carboxy-lyase(cyclizing), EC 4.1.1.48
   H(+) + 1-(2-carboxylatophenylamino)-1-deoxy-D-ribulose 5-phosphate(3-) <-> CO(2) + H2O + (1S,2R)-1-C-(indol-3-yl)glycerol 3-phosphate(2-)  (intracellular)
   Genes: NH8B_2628

4. prephenate hydro-lyase (decarboxylating; phenylpyruvate-forming), EC 1.3.1.12, 4.2.1.51, 4.2.1.91
   H(+) + prephenate <-> CO(2) + H2O + keto-phenylpyruvate  (intracellular)
   Genes: NH8B_2234

5. L-arogenate hydro-lyase (decarboxylating; L-phenylalanine-forming), EC 4.2.1.51, 4.2.1.91
   H(+) + L-arogenate(1-) <-> CO(2) + H2O + L-phenylalanine  (intracellular)
   Genes: NH8B_2234

6. Prephenate:NAD+ oxidoreductase(decarboxylating), EC 1.3.1.12, 1.3.1.43, 1.3.1.52
   prephenate + NAD(+) <-> NADH(2-) + CO(2) + 3-(4-hydroxyphenyl)pyruvate  (intracellular)
   Genes: NH8B_3231

7. L-tyrosine:2-oxoglutarate aminotransferase, EC 2.6.1.1, 2.6.1.5, 2.6.1.57, 2.6.1.9
   2-oxoglutarate + L-tyrosine zwitterion <-> 3-(4-hydroxyphenyl)pyruvate + L-glutamate  (intracellular)
   Genes: NH8B_3762 or NH8B_3832 or NH8B_4017 or NH8B_1478 or NH8B_2658

8. Prephenate:NADP+ oxidoreductase(decarboxylating), EC 1.3.1.13, 1.3.1.43
   CO(2) + 3-(4-hydroxyphenyl)pyruvate + NADPH <-> NADP(+) + prephenate  (intracellular)
   Genes: NH8B_3231

9. Shikimate:NADP+ 3-oxidoreductase, EC 1.1.1.25, 1.1.1.282
   H(+) + NADPH + 3-Dehydroshikimate <-> NADP(+) + shikimate  (intracellular)
   Genes: NH8B_0803 or NH8B_2503 or NH8B_2532

10. ATP:shikimate 3-phosphotransferase, EC 2.7.1.71
   H(+) + 3-phosphoshikimate + ADP <-> ATP + shikimate  (intracellular)
   Genes: NH8B_3691

11. Shikimate:pyrroloquinoline-quinone 3-oxidoreductase, EC 1.1.5.8, 1.1.99.25
   3-Dehydroshikimate + pyrroloquinoline quinol(3-) <-> pyrroloquinoline quinone + shikimate  (intracellular)
   Genes: NH8B_0803 or NH8B_2503 or NH8B_2532

12. shikimate:NAD+ 3-oxidoreductase, EC 1.1.1.-, 1.1.1.25, 1.1.1.282
   H(+) + NADH(2-) + 3-Dehydroshikimate <-> shikimate + NAD(+)  (intracellular)
   Genes: NH8B_0803 or NH8B_2503 or NH8B_2532

13. L-phenylalanine:NAD+ oxidoreductase (deaminating), EC 1.4.1.20, 1.4.1.9
   H2O + NAD(+) + L-phenylalanine <-> H(+) + NADH(2-) + NH4(+) + keto-phenylpyruvate  (intracellular)
   Genes: NH8B_1478 or NH8B_2658 or NH8B_3762 or NH8B_3832 or NH8B_4017

14. chorismate pyruvate-lyase (amino-accepting; anthranilate-forming), EC 4.1.3.27
   H(+) + anthranilate + H2O + pyruvate <-> NH4(+) + chorismate(2-)  (intracellular)
   Genes: NH8B_1935 or NH8B_2582 or NH8B_3234

15. 5-O-(1-Carboxyvinyl)-3-phosphoshikimate phosphate-lyase (chorismate-forming), EC 4.2.3.5
   chorismate(2-) + phosphate <-> 5-O-(1-carboxylatovinyl)-3-phosphonatoshikimate  (intracellular)
   Genes: NH8B_1041

16. Phosphoenolpyruvate:3-phosphoshikimate 5-O-(1-carboxyvinyl)-transferase, EC 2.5.1.19
   3-phosphoshikimate + phosphoenolpyruvate <-> 5-O-(1-carboxylatovinyl)-3-phosphonatoshikimate + phosphate  (intracellular)
   Genes: NH8B_3228

17. Chorismate pyruvate-lyase (amino-accepting), EC 4.1.3.27
   H(+) + anthranilate + pyruvate + L-glutamate <-> chorismate(2-) + L-glutamine zwitterion  (intracellular)
   Genes: NH8B_1935 or NH8B_2582 or NH8B_3234

18. Chorismate pyruvatemutase, EC 5.4.99.5
   chorismate(2-) <-> prephenate  (intracellular)
   Genes: NH8B_2234

19. L-arogenate:2-oxoglutarate aminotransferase, EC 2.6.1.57, 2.6.1.78
   oxaloacetate + L-arogenate(1-) <-> L-aspartate(1-) + prephenate  (intracellular)
   Genes: NH8B_1478 or NH8B_2658

20. L-arogenate:2-oxoglutarate aminotransferase, EC 2.6.1.79
   2-oxoglutarate + L-arogenate(1-) <-> prephenate + L-glutamate  (intracellular)
   Genes: NH8B_1478 or NH8B_2658

21. L-Phenylalanine:2-oxoglutarate aminotransferase, EC 2.6.1.1, 2.6.1.24, 2.6.1.42, 2.6.1.5, 2.6.1.57, 2.6.1.58, 2.6.1.60, 2.6.1.7, 2.6.1.9
   2-oxoglutarate + L-phenylalanine <-> keto-phenylpyruvate + L-glutamate  (intracellular)
   Genes: NH8B_1478 or NH8B_2658 or NH8B_3762 or NH8B_3832 or NH8B_4017

22. L-Phenylalanine:oxygen oxidoreductase (deaminating), EC 1.4.3.2
   H2O + dioxygen + L-phenylalanine <-> NH4(+) + keto-phenylpyruvate + hydrogen peroxide  (intracellular)
   Genes: NH8B_1478 or NH8B_2658 or NH8B_3762 or NH8B_3832 or NH8B_4017

23. L-Tyrosine:oxygen oxidoreductase (deaminating), EC 1.4.3.2
   H(+) + H2O + dioxygen + L-tyrosine zwitterion <-> H(+) + NH4(+) + 3-(4-hydroxyphenyl)pyruvate + hydrogen peroxide  (intracellular)
   Genes: NH8B_1478 or NH8B_2658 or NH8B_3762 or NH8B_3832 or NH8B_4017

24. L-tyrosine:pyruvate aminotransferase, EC 2.6.1.58
   pyruvate + L-tyrosine zwitterion <-> 3-(4-hydroxyphenyl)pyruvate + L-alanine zwitterion  (intracellular)
   Genes: NH8B_1478 or NH8B_2658 or NH8B_3762 or NH8B_3832 or NH8B_4017

25. L-phenylalanine:pyruvate aminotransferase, EC 2.6.1.58
   pyruvate + L-phenylalanine <-> keto-phenylpyruvate + L-alanine zwitterion  (intracellular)
   Genes: NH8B_1478 or NH8B_2658 or NH8B_3762 or NH8B_3832 or NH8B_4017

26. L-Phenylalanine,tetrahydrobiopterin:oxygen oxidoreductase (4-hydroxylating), EC 1.14.16.1
   5,6,7,8-tetrahydrobiopterin + dioxygen + L-phenylalanine <-> H2O + D-erythro-7,8-dihydrobiopterin + L-tyrosine zwitterion  (intracellular)
   Genes: NH8B_0637

27. L-serine hydro-lyase (adding indole; L-tryptophan-forming), EC 4.2.1.122, 4.2.1.20
   H2O + L-tryptophan zwitterion <-> indole + L-serine  (intracellular)
   Genes: NH8B_1501 or NH8B_1502

28. Phosphoenolpyruvate:D-erythrose-4-phosphate C-(1-carboxyvinyl)transferase (phosphate hydrolysing, 2-carboxy-2-oxoethyl-forming), EC 2.5.1.54, 4.1.2.15
   H2O + D-erythrose 4-phosphate(2-) + phosphoenolpyruvate <-> 7-phospho-2-dehydro-3-deoxy-D-arabino-heptonate + phosphate  (intracellular)
   Genes: NH8B_2237 or NH8B_3999

29. 2-Dehydro-3-deoxy-D-arabino-heptonate 7-phosphate phosphate-lyase (cyclyzing), EC 4.2.3.4, 4.6.1.3
   (-)-3-dehydroquinate + phosphate <-> 7-phospho-2-dehydro-3-deoxy-D-arabino-heptonate  (intracellular)
   Genes: NH8B_3692

30. N-(5-Phospho-D-ribosyl)anthranilate:pyrophosphate phosphoribosyl-transferase, EC 2.4.2.18
   anthranilate + 5-phosphoribosyl diphosphate <-> diphosphate(3-) + N-(5-phosphonato-beta-D-ribosyl)anthranilate  (intracellular)
   Genes: NH8B_1934

31. N-(5-Phospho-beta-D-ribosyl)anthranilate ketol-isomerase, EC 5.3.1.24
   N-(5-phosphonato-beta-D-ribosyl)anthranilate <-> 1-(2-carboxylatophenylamino)-1-deoxy-D-ribulose 5-phosphate(3-)  (intracellular)
   Genes: NH8B_1500

32. 3-Dehydroquinate hydro-lyase, EC 4.2.1.10
   H2O + 3-Dehydroshikimate <-> (-)-3-dehydroquinate  (intracellular)
   Genes: NH8B_2504 or NH8B_3389